EMBL GEMs Porphyromonas cangingivalis JCM 15983: Citric Acid Cycle
Organism: Porphyromonas cangingivalis JCM 15983
3 reactions and 2 genes.
The model file names no subsystems; reactions are grouped by the subsystem or pathway that their identifiers have in BiGG, VMH, KEGG or MetaCyc, so a group may be only a fragment of its pathway.

- Coenzyme A + S Succinyldihydrolipoamide => Succinyl-CoA + Dihydrolipoamide in the cytosol. Oxoglutarate dehydrogenase (dihydrolipoamide S-succinyltransferase) (EC 2.3.1.61), no gene assigned.
- Fumarate + H2O <=> L-Malate in the cytosol. Fumarase (EC 4.2.1.2), no gene assigned.
- L-Malate + Nicotinamide adenine dinucleotide <=> H+ + Nicotinamide adenine dinucleotide - reduced + Oxaloacetate in the cytosol. Malate dehydrogenase (EC 1.1.1.37), encoded by WP_025838194.1 or WP_081775583.1.